Organism: Homo sapiens

Components:
- ZSCAN26 (Zinc finger and SCAN domain-containing protein 26, UniProt Q16670)
- KYAT3 (Kynurenine--oxoglutarate transaminase 3, UniProt Q6YP21)
- ZHX1-C8orf76 (Zinc fingers and homeoboxes protein 1, isoform 2, UniProt Q96EF9)
- FDXACB1 (Ferredoxin-fold anticodon-binding domain-containing protein 1, UniProt Q9BRP7)
- THUMPD1 (THUMP domain-containing protein 1, UniProt Q9NXG2)

hu.MAP: huMAP3_13039.1
Evidence: machine learning method evidence used in automatic assertion (ECO:0008004)

Complex: Predicted complex FDXACB1-KYAT3-THUMPD1-ZHX1-C8orf76 and others
Complex Portal accession: CPX-20671